L-lysine biosynthesis via AAA pathway in Ophiobolus disseminans

Class: Amino-acid biosynthesis. Proteins placed by automatic annotation (unreviewed entries).

Sub-pathway: L-alpha-aminoadipate from 2-oxoglutarate
Step 1 of 5: homocitrate synthase (EC 2.3.3.14). Genes: CC86DRAFT_368360 (A0A6A7A7T2)
  acetyl-CoA + 2-oxoglutarate + H2O = (2R)-homocitrate + CoA + H(+) [RHEA:12929]
Step 3 of 5: homoaconitate hydratase (EC 4.2.1.36). Genes: CC86DRAFT_445986 (A0A6A7A0Q9)
  (2R,3S)-homoisocitrate = cis-homoaconitate + H2O [RHEA:15485]

Sub-pathway: L-lysine from L-alpha-aminoadipate (fungal route)
Step 1 of 3: L-aminoadipate-semialdehyde dehydrogenase (EC 1.2.1.31); L-2-aminoadipate reductase (EC 1.2.1.95). Genes: CC86DRAFT_317341 (A0A6A7A9X5)
  (S)-2-amino-6-oxohexanoate + NADP(+) + H2O = L-2-aminoadipate + NADPH + 2 H(+) [RHEA:12304]
  (S)-2-amino-6-oxohexanoate + AMP + diphosphate + NADP(+) = L-2-aminoadipate + NADPH + ATP + H(+) [RHEA:46936]
  (S)-2-amino-6-oxohexanoate + NAD(+) + H2O = L-2-aminoadipate + NADH + 2 H(+) [RHEA:12308]
Step 3 of 3: saccharopine dehydrogenase (NAD(+), L-lysine-forming) (EC 1.5.1.7). Genes: CC86DRAFT_363711 (A0A6A6ZF53)
  L-saccharopine + NAD(+) + H2O = L-lysine + 2-oxoglutarate + NADH + H(+) [RHEA:12440]
